A KEGG organism pathway
Organism: Lactococcus taiwanensis (Prokaryotes > Bacteria > Bacilli > Lactococcus)
Derived from the reference map by orthology, which does not show that the pathway is active here.

## Reactions
D-Glucose 1-phosphate => dTDP-glucose. dTTP + D-Glucose 1-phosphate <=> Diphosphate + dTDP-glucose (R02328, EC 2.7.7.24). Catalysed by glucose-1-phosphate thymidylyltransferase: rfbA (JW886_01940).
dTDP-glucose => dTDP-4-oxo-6-deoxy-D-glucose. dTDP-glucose <=> dTDP-4-oxo-6-deoxy-D-glucose + H2O (R06513, EC 4.2.1.46). Catalysed by dTDP-glucose 4,6-dehydratase: rfbB (JW886_01960).

This pathway is Acarbose and validamycin biosynthesis - Lactococcus taiwanensis.
KEGG pathway lti00525
Class: Metabolism > Biosynthesis of other secondary metabolites
